Protein translocation > peroxisome > PEX19 insertion system > PEX3-recruiting component PEX16
Lonicera japonica, MapMan bin assignment (PLAZA 5.0)

Identifier: 23.4.2.3
Parent bin: Protein translocation > peroxisome > PEX19 insertion system

Genes assigned to this bin (1):
- Lj7C524T7
